Bend7
Organism: Rattus norvegicus (translated from human by orthology)
Evidence: text mining, prediction, high-throughput screens or automatic expansion of pathway diagrams; not curated as such by hand
Identifier: F1M8D4

Text-mined or predicted regulation:
Transcription factors without a cited paper, each regulates transcription of Bend7: A0A8I5ZMQ8, A6IHU9, Egr1, Esr1, Fos, Foxa1, Gata2, Gata3, Hnf4a, Mitf, Tfap2c, Tp53 [PAZAR, DoRothEA confidence D]; Maff [ENCODE-proximal]